GMP biosynthesis in Adhaeribacter radiodurans

Class: Purine metabolism. Proteins placed by automatic annotation (unreviewed entries).

Sub-pathway: GMP from XMP (L-Gln route)
Step 1 of 1: GMP synthase (glutamine-hydrolyzing) (EC 6.3.5.2). Genes: guaA (HUW48_13520, A0A7L7L907)
  XMP + L-glutamine + ATP + H2O = GMP + L-glutamate + AMP + diphosphate + 2 H(+) [RHEA:11680]
